Pathway: Phosphatidylinositol signaling system - Aphis gossypii (cotton aphid)
KEGG pathway ags04070
Organism: Aphis gossypii (cotton aphid) (Eukaryotes > Animals > Insects > other Insecta)
The steps and any description are KEGG's general ones. This genome's genes are matched to them by orthology.
Class: Environmental Information Processing > Signal transduction

Reactions:
- 1D-myo-Inositol 3-phosphate => myo-Inositol. 1D-myo-Inositol 3-phosphate + H2O <=> myo-Inositol + Orthophosphate (R01187, EC 3.1.3.25). Catalysed by myo-inositol-1(or 4)-monophosphatase: 114121596, 114123348, 114126523.
- myo-Inositol + CDP-diacylglycerol => 1-Phosphatidyl-D-myo-inositol. CDP-diacylglycerol + myo-Inositol <=> CMP + 1-Phosphatidyl-D-myo-inositol (R01802, EC 2.7.8.11). Catalysed by CDP-diacylglycerol--inositol 3-phosphatidyltransferase: Pis (114119071).
- 1-Phosphatidyl-D-myo-inositol => 1,2-Diacyl-sn-glycerol + Inositol 1-phosphate. 1-Phosphatidyl-D-myo-inositol + H2O <=> Inositol 1-phosphate + 1,2-Diacyl-sn-glycerol (R03332, EC 3.1.4.11). Catalysed by phosphatidylinositol phospholipase C, gamma-1: sl (114120080); phosphatidylinositol phospholipase C, beta: norpA (114130004), Plc21C (114131412); phosphatidylinositol phospholipase C, epsilon: 114119437.
- Inositol 1-phosphate => myo-Inositol. Inositol 1-phosphate + H2O <=> myo-Inositol + Orthophosphate (R01185, EC 3.1.3.25). Catalysed by myo-inositol-1(or 4)-monophosphatase: 114121596, 114123348, 114126523.
- 1,2-Diacyl-sn-glycerol => Phosphatidate. ATP + 1,2-Diacyl-sn-glycerol <=> ADP + Phosphatidate (R02240, EC 2.7.1.107). Catalysed by diacylglycerol kinase (ATP): 114122197, 114124698, 114125992, 114129669.
- Phosphatidate => CDP-diacylglycerol. CTP + Phosphatidate <=> Diphosphate + CDP-diacylglycerol (R01799, EC 2.7.7.41). Catalysed by phosphatidate cytidylyltransferase: Cds (114129259).
- 1-Phosphatidyl-D-myo-inositol => 1-Phosphatidyl-1D-myo-inositol 4-phosphate. ATP + 1-Phosphatidyl-D-myo-inositol <=> ADP + 1-Phosphatidyl-1D-myo-inositol 4-phosphate (R03361, EC 2.7.1.67). Catalysed by phosphatidylinositol 4-kinase A: Pi4KIIIalpha (114124403); phosphatidylinositol 4-kinase type 2: Pi4KIIalpha (114120529); phosphatidylinositol 4-kinase B: fwd (114123961).
- 1-Phosphatidyl-1D-myo-inositol 4-phosphate => 1-Phosphatidyl-D-myo-inositol 4,5-bisphosphate. ATP + 1-Phosphatidyl-1D-myo-inositol 4-phosphate <=> ADP + 1-Phosphatidyl-D-myo-inositol 4,5-bisphosphate (R03469, EC 2.7.1.68). Catalysed by 1-phosphatidylinositol-4-phosphate 5-kinase: 114122765.
- 1-Phosphatidyl-D-myo-inositol 4,5-bisphosphate => D-myo-Inositol 1,4,5-trisphosphate + 1,2-Diacyl-sn-glycerol. 1-Phosphatidyl-D-myo-inositol 4,5-bisphosphate + H2O <=> D-myo-Inositol 1,4,5-trisphosphate + 1,2-Diacyl-sn-glycerol (R03435, EC 3.1.4.11). Catalysed by phosphatidylinositol phospholipase C, gamma-1: sl; phosphatidylinositol phospholipase C, beta: norpA, Plc21C; phosphatidylinositol phospholipase C, epsilon: 114119437.
- D-myo-Inositol 1,4,5-trisphosphate => 1D-myo-Inositol 1,4-bisphosphate. D-myo-Inositol 1,4,5-trisphosphate + H2O <=> 1D-myo-Inositol 1,4-bisphosphate + Orthophosphate (R03394, EC 3.1.3.56). Catalysed by inositol polyphosphate 5-phosphatase INPP5A: 5PtaseI (114119588).
- 1D-myo-Inositol 1,4-bisphosphate => myo-Inositol 4-phosphate. 1D-myo-Inositol 1,3,4-trisphosphate + H2O <=> D-myo-Inositol 3,4-bisphosphate + Orthophosphate (R03427, EC 3.1.3.57). Catalysed by inositol polyphosphate 1-phosphatase: Ipp (114119547).
- myo-Inositol 4-phosphate => myo-Inositol. myo-Inositol 4-phosphate + H2O <=> myo-Inositol + Orthophosphate (R01186, EC 3.1.3.25). Catalysed by myo-inositol-1(or 4)-monophosphatase: 114121596, 114123348, 114126523.
- D-myo-Inositol 1,4,5-trisphosphate => 1D-myo-Inositol 1,3,4,5-tetrakisphosphate. ATP + D-myo-Inositol 1,4,5-trisphosphate <=> ADP + 1D-myo-Inositol 1,3,4,5-tetrakisphosphate (R03433, EC 2.7.1.127). Catalysed by 1D-myo-inositol-triphosphate 3-kinase: IP3K2 (114122393), IP3K1 (114132011).
- 1D-myo-Inositol 1,3,4,5-tetrakisphosphate => 1D-myo-Inositol 1,3,4-trisphosphate. 1D-myo-Inositol 1,3,4,5-tetrakisphosphate + H2O <=> 1D-myo-Inositol 1,3,4-trisphosphate + Orthophosphate (R03430, EC 3.1.3.56). Catalysed by inositol polyphosphate 5-phosphatase INPP5A: 5PtaseI.
- 1D-myo-Inositol 1,3,4-trisphosphate => D-myo-Inositol 3,4-bisphosphate. 1D-myo-Inositol 1,4-bisphosphate + H2O <=> myo-Inositol 4-phosphate + Orthophosphate (R03393, EC 3.1.3.57). Catalysed by inositol polyphosphate 1-phosphatase: Ipp.
- 1D-myo-Inositol 1,3,4-trisphosphate => 1D-myo-Inositol 1,3,4,6-tetrakisphosphate. ATP + 1D-myo-Inositol 1,3,4-trisphosphate <=> ADP + 1D-myo-Inositol 1,3,4,6-tetrakisphosphate (R03429, EC 2.7.1.159). Catalysed by inositol-1,3,4-trisphosphate 5/6-kinase / inositol-tetrakisphosphate 1-kinase: 114125796.
- 1D-myo-Inositol 1,3,4,6-tetrakisphosphate => 1D-myo-Inositol 1,3,4,5,6-pentakisphosphate. ATP + 1D-myo-Inositol 1,3,4,6-tetrakisphosphate <=> ADP + 1D-myo-Inositol 1,3,4,5,6-pentakisphosphate (R03478, EC 2.7.1.140). Catalysed by inositol-polyphosphate multikinase: 114122779.
- Phytic acid => 1-Diphosinositol pentakisphosphate. ATP + Phytic acid <=> ADP + 1-Diphosinositol pentakisphosphate (R05799, EC 2.7.4.24). Catalysed by inositol-hexakisphosphate/diphosphoinositol-pentakisphosphate 1-kinase: 114123425.
- 5-PP-InsP5 => 1D-myo-Inositol 1,5-bis(diphosphate) 2,3,4,6-tetrakisphosphate. ATP + 5-PP-InsP5 <=> ADP + 1D-myo-Inositol 1,5-bis(diphosphate) 2,3,4,6-tetrakisphosphate (R08964, EC 2.7.4.24). Catalysed by inositol-hexakisphosphate/diphosphoinositol-pentakisphosphate 1-kinase: 114123425.
- 1D-myo-Inositol 1,3,4,5-tetrakisphosphate => 1D-myo-Inositol 1,3,4,5,6-pentakisphosphate. ATP + 1D-myo-Inositol 1,3,4,5-tetrakisphosphate <=> ADP + 1D-myo-Inositol 1,3,4,5,6-pentakisphosphate (R10953, EC 2.7.1.151). Catalysed by inositol-polyphosphate multikinase: 114122779.
- D-myo-Inositol 1,4,5-trisphosphate => 1D-myo-Inositol 1,4,5,6-tetrakisphosphate. ATP + D-myo-Inositol 1,4,5-trisphosphate <=> ADP + 1D-myo-Inositol 1,4,5,6-tetrakisphosphate (R05800, EC 2.7.1.151). Catalysed by inositol-polyphosphate multikinase: 114122779.
- 1D-myo-Inositol 1,4,5,6-tetrakisphosphate => 1D-myo-Inositol 1,3,4,5,6-pentakisphosphate. ATP + 1D-myo-Inositol 1,4,5,6-tetrakisphosphate <=> ADP + 1D-myo-Inositol 1,3,4,5,6-pentakisphosphate (R05801, EC 2.7.1.151). Catalysed by inositol-polyphosphate multikinase: 114122779.
- 1-Phosphatidyl-D-myo-inositol 4,5-bisphosphate => 1-Phosphatidyl-1D-myo-inositol 4-phosphate. 1-Phosphatidyl-D-myo-inositol 4,5-bisphosphate + H2O <=> 1-Phosphatidyl-1D-myo-inositol 4-phosphate + Orthophosphate (R04404, EC 3.1.3.36). Catalysed by inositol polyphosphate 5-phosphatase INPP5B/F: Ocrl (126552011); inositol polyphosphate 5-phosphatase INPP5E: INPP5E (114121233); synaptojanin: Synj (114123882).
- 1-Phosphatidyl-1D-myo-inositol 4-phosphate => 1-Phosphatidyl-1D-myo-inositol 3,4-bisphosphate. ATP + 1-Phosphatidyl-1D-myo-inositol 4-phosphate <=> ADP + 1-Phosphatidyl-1D-myo-inositol 3,4-bisphosphate (R05795, EC 2.7.1.154). Catalysed by phosphatidylinositol-4-phosphate 3-kinase: Pi3K68D (114124237); phosphoinositide-3-kinase regulatory subunit alpha/beta/delta: 114129704.
- 1-Phosphatidyl-1D-myo-inositol 3-phosphate => 1-Phosphatidyl-D-myo-inositol. 1-Phosphatidyl-1D-myo-inositol 3-phosphate + H2O <=> 1-Phosphatidyl-D-myo-inositol + Orthophosphate (R03363, EC 3.1.3.67). Catalysed by phosphatidylinositol-3,4,5-trisphosphate 3-phosphatase and dual-specificity protein phosphatase PTEN: Pten (114128348).
- 1-Phosphatidyl-D-myo-inositol => 1-Phosphatidyl-1D-myo-inositol 3-phosphate. ATP + 1-Phosphatidyl-D-myo-inositol <=> ADP + 1-Phosphatidyl-1D-myo-inositol 3-phosphate (R03362, EC 2.7.1.137, 2.7.1.154). Catalysed by phosphatidylinositol 3-kinase: Pi3K59F (114123453); phosphatidylinositol-4-phosphate 3-kinase: Pi3K68D; phosphoinositide-3-kinase regulatory subunit alpha/beta/delta: 114129704.
- 1-Phosphatidyl-1D-myo-inositol 3-phosphate => 1-Phosphatidyl-1D-myo-inositol 3,5-bisphosphate. ATP + 1-Phosphatidyl-1D-myo-inositol 3-phosphate <=> ADP + 1-Phosphatidyl-1D-myo-inositol 3,5-bisphosphate (R05802, EC 2.7.1.150). Catalysed by 1-phosphatidylinositol-3-phosphate 5-kinase: fab1 (114125761).
- 1-Phosphatidyl-1D-myo-inositol 3,5-bisphosphate => 1-Phosphatidyl-1D-myo-inositol 5-phosphate. 1-Phosphatidyl-1D-myo-inositol 3,5-bisphosphate + H2O <=> 1-Phosphatidyl-1D-myo-inositol 5-phosphate + Orthophosphate (R10928, EC 3.1.3.95). Catalysed by myotubularin-related protein 1/2: mtm (114130605); myotubularin-related protein 3/4: 114124124; myotubularin-related protein 6/7/8: Mtmr6 (114120345); myotubularin-related protein 14: EDTP (114123253).
- 1-Phosphatidyl-1D-myo-inositol 5-phosphate => 1-Phosphatidyl-D-myo-inositol 4,5-bisphosphate. ATP + 1-Phosphatidyl-1D-myo-inositol 5-phosphate <=> ADP + 1-Phosphatidyl-D-myo-inositol 4,5-bisphosphate (R05803, EC 2.7.1.149). Catalysed by 1-phosphatidylinositol-5-phosphate 4-kinase: PIP4K (114124544).
- 1-Phosphatidyl-D-myo-inositol 4,5-bisphosphate => Phosphatidylinositol-3,4,5-trisphosphate. ATP + 1-Phosphatidyl-D-myo-inositol 4,5-bisphosphate <=> ADP + Phosphatidylinositol-3,4,5-trisphosphate (R04545, EC 2.7.1.153). Catalysed by phosphatidylinositol-4,5-bisphosphate 3-kinase catalytic subunit alpha/beta/delta: Pi3K92E (114130020); phosphoinositide-3-kinase regulatory subunit alpha/beta/delta: 114129704.
- Phosphatidylinositol-3,4,5-trisphosphate => 1-Phosphatidyl-D-myo-inositol 4,5-bisphosphate. Phosphatidylinositol-3,4,5-trisphosphate + H2O <=> 1-Phosphatidyl-D-myo-inositol 4,5-bisphosphate + Orthophosphate (R04513, EC 3.1.3.67). Catalysed by phosphatidylinositol-3,4,5-trisphosphate 3-phosphatase and dual-specificity protein phosphatase PTEN: Pten.
- 1-Phosphatidyl-D-myo-inositol 4,5-bisphosphate => 1-Phosphatidyl-1D-myo-inositol 5-phosphate. 1-Phosphatidyl-D-myo-inositol 4,5-bisphosphate + H2O <=> 1-Phosphatidyl-1D-myo-inositol 5-phosphate + Orthophosphate (R08981, EC 3.1.3.78). Catalysed by phosphatidylinositol-4,5-bisphosphate 4-phosphatase: 114121256.
- Phosphatidylinositol-3,4,5-trisphosphate => 1-Phosphatidyl-1D-myo-inositol 3,4-bisphosphate. Phosphatidylinositol-3,4,5-trisphosphate + H2O <=> 1-Phosphatidyl-1D-myo-inositol 3,4-bisphosphate + Orthophosphate (R09827, EC 3.1.3.36). Catalysed by inositol polyphosphate 5-phosphatase INPP5B/F: Ocrl; inositol polyphosphate 5-phosphatase INPP5E: INPP5E; synaptojanin: Synj.
- 1-Phosphatidyl-1D-myo-inositol 4-phosphate => 1,2-Diacyl-sn-glycerol + 1D-myo-Inositol 1,4-bisphosphate. 1-Phosphatidyl-1D-myo-inositol 4-phosphate + H2O <=> 1D-myo-Inositol 1,4-bisphosphate + 1,2-Diacyl-sn-glycerol (R10952, EC 3.1.4.11). Catalysed by phosphatidylinositol phospholipase C, gamma-1: sl; phosphatidylinositol phospholipase C, beta: norpA, Plc21C; phosphatidylinositol phospholipase C, epsilon: 114119437.
- 1-Phosphatidyl-1D-myo-inositol 4-phosphate => 1-Phosphatidyl-D-myo-inositol. 1-Phosphatidyl-1D-myo-inositol 4-phosphate + H2O <=> 1-Phosphatidyl-D-myo-inositol + Orthophosphate (R11680, EC 3.1.3.-). Catalysed by phosphatidylinositol 4-phosphatase: Sac1 (114120490).
- 1-Phosphatidyl-D-myo-inositol => 1-Phosphatidyl-1D-myo-inositol 5-phosphate. ATP + 1-Phosphatidyl-D-myo-inositol <=> ADP + 1-Phosphatidyl-1D-myo-inositol 5-phosphate (R10951, EC 2.7.1.150). Catalysed by 1-phosphatidylinositol-3-phosphate 5-kinase: fab1.

Other genes on the map:
- 114132560: putative inositol monophosphatase 3 [K15759; EC 3.1.3.7]
- Itpr (114123271): LOW QUALITY PROTEIN: inositol 1,4,5-trisphosphate receptor [K04958]
- Pkc53E (114127969): calcium-dependent protein kinase C isoform X1 [K02677; EC 2.7.11.13]
- 114123146: neo-calmodulin-like isoform X3 [K02183]
- 114125449: calmodulin-A-like [K02183]
- 114131339: troponin C, isoallergen Bla g 6.0101-like [K02183]
- 114132084: calmodulin-alpha isoform X1 [K02183]
- 114132268: uncharacterized protein LOC114132268 isoform X2 [K02183]
